DTTP biosynthesis in Onishia taeanensis

Class: Pyrimidine metabolism. Proteins placed by automatic annotation (unreviewed entries).

Member: thymidylate synthase (EC 2.1.1.45). Genes: thyA (SAMN05216571_101189, A0A1G7N434)
  dUMP + (6R)-5,10-methylene-5,6,7,8-tetrahydrofolate = 7,8-dihydrofolate + dTMP [RHEA:12104]
